MapMan bin: Carbohydrate metabolism > starch metabolism > degradation > sugar translocation > glucose transporter (GlcT)
Species: Marchantia polymorpha
Database: MapMan bin assignment (MapMan store resource 538)
Identifier: 3.2.3.4.2
Parent bin: Carbohydrate metabolism > starch metabolism > degradation > sugar translocation

Genes assigned to this bin (1):
- mapoly0041s0012
